# Lysine degradation - Ignicoccus islandicus
KEGG pathway iis00310
Organism: Ignicoccus islandicus (Prokaryotes > Archaea > Thermoproteota > Ignicoccus)
The steps and any description are KEGG's general ones. This genome's genes are matched to them by orthology.
Class: Metabolism > Amino acid metabolism

[Reactions]
  Acetoacetyl-CoA => Acetyl-CoA. 2 Acetyl-CoA <=> CoA + Acetoacetyl-CoA (R00238, EC 2.3.1.9). Catalysed by acetyl-CoA C-acetyltransferase: EYM_00425, EYM_01350.
  L-Lysine <=> (3S)-3,6-Diaminohexanoate (R00461, EC 5.4.3.2). Catalysed by lysine 2,3-aminomutase: EYM_06940.
